Organism: Malonomonas rubra DSM 5091. Proteins placed by automatic annotation (unreviewed entries).

Sub-pathway: cob(II)yrinate a,c-diamide from sirohydrochlorin (anaerobic route)
Step 6 of 10: cobalt-precorrin-5B (C(1))-methyltransferase (EC 2.1.1.195). Genes: cbiD (SAMN02745165_01597, A0A1M6GLW9)
  Co-precorrin-5B + S-adenosyl-L-methionine = Co-precorrin-6A + S-adenosyl-L-homocysteine [RHEA:26285]
Step 10 of 10: cobyrinate a,c-diamide synthase (glutamine-hydrolyzing) (EC 6.3.5.11). Genes: cbiA (SAMN02745165_01594, A0A1M6GLU4)
  cob(II)yrinate + 2 L-glutamine + 2 ATP + 2 H2O = cob(II)yrinate a,c diamide + 2 L-glutamate + 2 ADP + 2 phosphate + 2 H(+) [RHEA:26289]

Sub-pathway: adenosylcobalamin from cob(II)yrinate a,c-diamide
Step 2 of 7: corrinoid adenosyltransferase (EC 2.5.1.17). Genes: SAMN02745165_02124 (A0A1M6IIS7)
  2 cob(II)yrinate a,c diamide + reduced [electron-transfer flavoprotein] + 2 ATP = 2 adenosylcob(III)yrinate a,c-diamide + 2 triphosphate + oxidized [electron-transfer flavoprotein] + 3 H(+) [RHEA:11528]
  2 cob(II)alamin + reduced [electron-transfer flavoprotein] + 2 ATP = 2 adenosylcob(III)alamin + 2 triphosphate + oxidized [electron-transfer flavoprotein] + 3 H(+) [RHEA:28671]
Step 2 of 7: corrinoid adenosyltransferase (EC 2.5.1.17). Genes: SAMN02745165_02268 (A0A1M6IWB5)
  2 cob(II)alamin + reduced [electron-transfer flavoprotein] + 2 ATP = 2 adenosylcob(III)alamin + 2 triphosphate + oxidized [electron-transfer flavoprotein] + 3 H(+) [RHEA:28671]
  2 cob(II)yrinate a,c diamide + reduced [electron-transfer flavoprotein] + 2 ATP = 2 adenosylcob(III)yrinate a,c-diamide + 2 triphosphate + oxidized [electron-transfer flavoprotein] + 3 H(+) [RHEA:11528]
Step 5 of 7: adenosylcobinamide-phosphate guanylyltransferase (EC 2.7.7.62); adenosylcobinamide kinase (EC 2.7.1.156). Genes: SAMN02745165_01590 (A0A1M6GL59)
  adenosylcob(III)inamide phosphate + GTP + H(+) = adenosylcob(III)inamide-GDP + diphosphate [RHEA:22712]
  adenosylcob(III)inamide + ATP = adenosylcob(III)inamide phosphate + ADP + H(+) [RHEA:15769]
  adenosylcob(III)inamide + GTP = adenosylcob(III)inamide phosphate + GDP + H(+) [RHEA:15765]
Step 7 of 7: adenosylcobinamide-GDP ribazoletransferase (EC 2.7.8.26). Genes: cobS (SAMN02745165_01592, A0A1M6GLD6)
  alpha-ribazole + adenosylcob(III)inamide-GDP = adenosylcob(III)alamin + GMP + H(+) [RHEA:16049]
  alpha-ribazole 5'-phosphate + adenosylcob(III)inamide-GDP = adenosylcob(III)alamin 5'-phosphate + GMP + H(+) [RHEA:23560]

Not placed at a step:
Member: threonine-phosphate decarboxylase (EC 4.1.1.81). Genes: SAMN02745165_01603 (A0A1M6GMJ8)
  O-phospho-L-threonine + H(+) = (R)-1-aminopropan-2-yl phosphate + CO2 [RHEA:11492]
Other members. Genes: SAMN02745165_01596 (A0A1M6GLU8), SAMN02745165_01598 (A0A1M6GM23), SAMN02745165_01599 (A0A1M6GMB1), cobQ (SAMN02745165_01601, A0A1M6GMD7), cobD (SAMN02745165_01602, A0A1M6GML1), SAMN02745165_03635 (A0A1M6NKI6)

Pathway: adenosylcobalamin biosynthesis (cofactor biosynthesis) in Malonomonas rubra DSM 5091.
